A KEGG organism pathway
Organism: Blautia hydrogenotrophica (Prokaryotes > Bacteria > Clostridia > Blautia)
Derived from the reference map by orthology, which does not show that the pathway is active here.

Reaction sequence 1 (genes listed for only part of it):
1) CO2 + D-Ribulose 1,5-bisphosphate => 3-Phospho-D-glycerate. Reaction R00024. No gene is listed for this step.
2) 3-Phospho-D-glycerate => 3-Phospho-D-glyceroyl phosphate. ATP + 3-Phospho-D-glycerate <=> ADP + 3-Phospho-D-glyceroyl phosphate (R01512, EC 2.7.2.3). Catalysed by phosphoglycerate kinase: pgk (BLHYD_20440).
3) 3-Phospho-D-glyceroyl phosphate => D-Glyceraldehyde 3-phosphate. D-Glyceraldehyde 3-phosphate + Orthophosphate + NAD+ <=> 3-Phospho-D-glyceroyl phosphate + NADH + H+ (R01061, EC 1.2.1.12). Catalysed by glyceraldehyde 3-phosphate dehydrogenase (phosphorylating): gap (BLHYD_20450).
4) D-Glyceraldehyde 3-phosphate <=> Glycerone phosphate (R01015, EC 5.3.1.1). Catalysed by triosephosphate isomerase (TIM): tpiA_1 (BLHYD_20430), tpiA_2 (BLHYD_28970).
5) D-Glyceraldehyde 3-phosphate + Glycerone phosphate => D-Fructose 1,6-bisphosphate. D-Fructose 1,6-bisphosphate <=> Glycerone phosphate + D-Glyceraldehyde 3-phosphate (R01068, EC 4.1.2.13). Catalysed by fructose-bisphosphate aldolase, class I: fda (BLHYD_16720); fructose-bisphosphate aldolase, class II: fba_1 (BLHYD_07720), fba_2 (BLHYD_15100), cbbA (BLHYD_28990), ydjI (BLHYD_32680); fructose-bisphosphate aldolase, class I: lsrF (BLHYD_04750).
6) D-Fructose 1,6-bisphosphate => D-Fructose 6-phosphate. D-Fructose 1,6-bisphosphate + H2O <=> D-Fructose 6-phosphate + Orthophosphate (R00762, EC 3.1.3.11). Catalysed by fructose-1,6-bisphosphatase III: fbp (BLHYD_12910).
7) D-Fructose 6-phosphate + D-Glyceraldehyde 3-phosphate <=> D-Erythrose 4-phosphate + D-Xylulose 5-phosphate (R01067, EC 2.2.1.1). Catalysed by transketolase: aptA_1 (BLHYD_08750), aptB_1 (BLHYD_08760), aptA_2 (BLHYD_09660), aptB_2 (BLHYD_09670), aptB_3 (BLHYD_27500), aptA_3 (BLHYD_27510), aptB_4 (BLHYD_30450), aptA_4 (BLHYD_30460).
8) D-Erythrose 4-phosphate + Glycerone phosphate => Sedoheptulose 1,7-bisphosphate. Sedoheptulose 1,7-bisphosphate <=> Glycerone phosphate + D-Erythrose 4-phosphate (R01829, EC 4.1.2.13). Catalysed by fructose-bisphosphate aldolase, class I: fda; fructose-bisphosphate aldolase, class II: fba_1, fba_2, cbbA, ydjI; fructose-bisphosphate aldolase, class I: lsrF.
9) From the product of step 7: D-Erythrose 4-phosphate + D-Fructose 6-phosphate => Sedoheptulose 7-phosphate + D-Glyceraldehyde 3-phosphate. Sedoheptulose 7-phosphate + D-Glyceraldehyde 3-phosphate <=> D-Erythrose 4-phosphate + D-Fructose 6-phosphate (R08575, EC 2.2.1.2). Catalysed by transaldolase: tal (BLHYD_30470).
10) From the product of step 8: Sedoheptulose 1,7-bisphosphate => Sedoheptulose 7-phosphate. Reaction R01845. No gene is listed for this step.
11) Sedoheptulose 7-phosphate + D-Glyceraldehyde 3-phosphate <=> D-Ribose 5-phosphate + D-Xylulose 5-phosphate (R01641, EC 2.2.1.1). Catalysed by transketolase: aptA_1, aptB_1, aptA_2, aptB_2, aptB_3, aptA_3, aptB_4, aptA_4.
12) D-Ribose 5-phosphate <=> D-Ribulose 5-phosphate (R01056, EC 5.3.1.6). Catalysed by ribose 5-phosphate isomerase B: ywlF (BLHYD_07970).
13) From the product of step 11: D-Xylulose 5-phosphate => D-Ribulose 5-phosphate. D-Ribulose 5-phosphate <=> D-Xylulose 5-phosphate (R01529, EC 5.1.3.1). Catalysed by ribulose-phosphate 3-epimerase: rpe (BLHYD_27910).
14) D-Ribulose 5-phosphate => D-Ribulose 1,5-bisphosphate. Reaction R01523. No gene is listed for this step.

Further reactions:
* Pyruvate => Phosphoenolpyruvate. ATP + Pyruvate + Orthophosphate <=> AMP + Phosphoenolpyruvate + Diphosphate (R00206, EC 2.7.9.1). Catalysed by pyruvate, orthophosphate dikinase: ppdK (BLHYD_13960).
* Oxaloacetate => Phosphoenolpyruvate. ATP + Oxaloacetate <=> ADP + Phosphoenolpyruvate + CO2 (R00341, EC 4.1.1.49). Catalysed by phosphoenolpyruvate carboxykinase (ATP): pckA (BLHYD_21520).

This pathway is Carbon fixation in photosynthetic organisms - Blautia hydrogenotrophica.
KEGG pathway bhv00710
Class: Metabolism > Energy metabolism
